Histidine metabolism - Bacteroides sp. CACC 737
KEGG pathway bace00340
Organism: Bacteroides sp. CACC 737 (Prokaryotes > Bacteria > Bacteroidota > Bacteroides)
Genes are placed on KEGG's reference pathway by orthology. The organism may not use every step.
Only part of this genome's gene assignments is listed here.
Class: Metabolism > Amino acid metabolism

[Histidine biosynthesis, PRPP => histidine (module M00026, complete in this genome)]
Step 1: 5-Phospho-alpha-D-ribose 1-diphosphate <=> 1-(5-Phospho-D-ribosyl)-ATP. 1-(5-Phospho-D-ribosyl)-ATP + Diphosphate <=> ATP + 5-Phospho-alpha-D-ribose 1-diphosphate (R01071, EC 2.4.2.17). Catalysed by ATP phosphoribosyltransferase: H1A11_10465.
Step 2: 1-(5-Phospho-D-ribosyl)-ATP => Phosphoribosyl-AMP. 1-(5-Phospho-D-ribosyl)-ATP + H2O <=> Phosphoribosyl-AMP + Diphosphate (R04035, EC 3.6.1.31). Catalysed by phosphoribosyl-AMP cyclohydrolase / phosphoribosyl-ATP pyrophosphohydrolase: H1A11_09305.
Step 3: Phosphoribosyl-AMP => 5-(5-Phospho-D-ribosylaminoformimino)-1-(5-phosphoribosyl)-imidazole-4-carboxamide. Phosphoribosyl-AMP + H2O <=> 5-(5-Phospho-D-ribosylaminoformimino)-1-(5-phosphoribosyl)-imidazole-4-carboxamide (R04037, EC 3.5.4.19). Catalysed by phosphoribosyl-AMP cyclohydrolase / phosphoribosyl-ATP pyrophosphohydrolase: H1A11_09305.
Step 4: 5-(5-Phospho-D-ribosylaminoformimino)-1-(5-phosphoribosyl)-imidazole-4-carboxamide <=> N-(5'-Phospho-D-1'-ribulosylformimino)-5-amino-1-(5''-phospho-D-ribosyl)-4-imidazolecarboxamide (R04640, EC 5.3.1.16). Catalysed by phosphoribosylformimino-5-aminoimidazole carboxamide ribotide isomerase: hisA (H1A11_09315).
Step 5: N-(5'-Phospho-D-1'-ribulosylformimino)-5-amino-1-(5''-phospho-D-ribosyl)-4-imidazolecarboxamide => D-erythro-1-(Imidazol-4-yl)glycerol 3-phosphate. N-(5'-Phospho-D-1'-ribulosylformimino)-5-amino-1-(5''-phospho-D-ribosyl)-4-imidazolecarboxamide + L-Glutamine <=> D-erythro-1-(Imidazol-4-yl)glycerol 3-phosphate + 1-(5'-Phosphoribosyl)-5-amino-4-imidazolecarboxamide + L-Glutamate (R04558, EC 4.3.2.10). Catalysed by imidazole glycerol-phosphate synthase subunit HisF: hisF (H1A11_09310); imidazole glycerol-phosphate synthase subunit HisH: hisH (H1A11_09320).
Step 6: D-erythro-1-(Imidazol-4-yl)glycerol 3-phosphate => 3-(Imidazol-4-yl)-2-oxopropyl phosphate. D-erythro-1-(Imidazol-4-yl)glycerol 3-phosphate <=> 3-(Imidazol-4-yl)-2-oxopropyl phosphate + H2O (R03457, EC 4.2.1.19). Catalysed by imidazoleglycerol-phosphate dehydratase / histidinol-phosphatase: hisB (H1A11_10450).
Step 7: 3-(Imidazol-4-yl)-2-oxopropyl phosphate <=> L-Histidinol phosphate. Reaction R03243.
Step 8: L-Histidinol phosphate => L-Histidinol. L-Histidinol phosphate + H2O <=> L-Histidinol + Orthophosphate (R03013, EC 3.1.3.15). Catalysed by imidazoleglycerol-phosphate dehydratase / histidinol-phosphatase: hisB; histidinol-phosphatase (PHP family): H1A11_03380.
Step 9: L-Histidinol => L-Histidinal. L-Histidinol + NAD+ <=> L-Histidinal + NADH + H+ (R03012, EC 1.1.1.23). Catalysed by histidinol dehydrogenase: hisD (H1A11_10460).
Step 10: L-Histidinal => L-Histidine. L-Histidinal + H2O + NAD+ <=> L-Histidine + NADH + H+ (R01163, EC 1.1.1.23). Catalysed by histidinol dehydrogenase: hisD.

[Further reactions]
* L-Histidine => Urocanate. L-Histidine <=> Urocanate + Ammonia (R01168, EC 4.3.1.3). Catalysed by histidine ammonia-lyase: hutH (H1A11_17405).
* N-Formimino-L-glutamate <=> L-Glutamate. 5-Formiminotetrahydrofolate + L-Glutamate <=> Tetrahydrofolate + N-Formimino-L-glutamate (R02287, EC 2.1.2.5). Catalysed by glutamate formiminotransferase / 5-formyltetrahydrofolate cyclo-ligase: ftcD (H1A11_17390).

[Modules complete in this genome]
* Histidine biosynthesis, PRPP => histidine (M00026)
* Histidine degradation, histidine => N-formiminoglutamate => glutamate (M00045)
